Pathway: Propanoate metabolism - Aliarcobacter lanthieri
KEGG pathway alan00640
Organism: Aliarcobacter lanthieri (Prokaryotes > Bacteria > Campylobacterota > Aliarcobacter)
Projected from a reference pathway through KEGG orthologs, so not all of it need apply to this organism.
Class: Metabolism > Carbohydrate metabolism

Methylcitrate cycle (module M00982, partly present):
1) Oxaloacetate + Propanoyl-CoA <=> 2-Methylcitrate. 2-Methylcitrate + CoA <=> Propanoyl-CoA + Oxaloacetate + H2O (R00931, EC 2.3.3.5). Catalysed by 2-methylcitrate synthase: prpC (ALANTH_0330).
2) 2-Methylcitrate => 2-Methyl-trans-aconitate. 2-Methylcitrate <=> 2-Methyl-trans-aconitate + H2O (R11263, EC 4.2.1.117). Catalysed by 2-methylcitrate dehydratase (2-methyl-trans-aconitate forming): acnD (ALANTH_0331).
3) 2-Methyl-trans-aconitate <=> (Z)-But-2-ene-1,2,3-tricarboxylate (R11264, EC 5.3.3.-). Catalysed by 2-methylaconitate isomerase: prpF (ALANTH_0332).
4) (Z)-But-2-ene-1,2,3-tricarboxylate <=> (2S,3R)-3-Hydroxybutane-1,2,3-tricarboxylate. (2S,3R)-3-Hydroxybutane-1,2,3-tricarboxylate <=> (Z)-But-2-ene-1,2,3-tricarboxylate + H2O (R04425, EC 4.2.1.99). Catalysed by aconitate hydratase 2 / 2-methylisocitrate dehydratase: acnB (ALANTH_0908).
5) (2S,3R)-3-Hydroxybutane-1,2,3-tricarboxylate <=> Succinate. (2S,3R)-3-Hydroxybutane-1,2,3-tricarboxylate <=> Pyruvate + Succinate (R00409, EC 4.1.3.30). Catalysed by methylisocitrate lyase: prpB (ALANTH_0329).
6) Succinate => Fumarate. Reaction R02164. No gene is listed for this step.
7) Fumarate => (S)-Malate. (S)-Malate <=> Fumarate + H2O (R01082, EC 4.2.1.2). Catalysed by fumarate hydratase, class I: fumA (ALANTH_1853); fumarate hydratase, class II: fumC (ALANTH_0717).
8) (S)-Malate => Oxaloacetate. (S)-Malate + NAD+ <=> Oxaloacetate + NADH + H+ (R00342, EC 1.1.1.37). Catalysed by malate dehydrogenase: mdh (ALANTH_0980). Alternatively: (S)-Malate + Quinone <=> Oxaloacetate + Hydroquinone (R00361, EC 1.1.5.4). Catalysed by malate dehydrogenase (quinone): mqo (ALANTH_0551).

Further reactions:
Propanoyl-CoA <=> Propionyladenylate. Propionyladenylate + CoA <=> AMP + Propanoyl-CoA (R00926, EC 6.2.1.1). Catalysed by acetyl-CoA synthetase: ALANTH_1850.
Propionyladenylate <=> Propanoate. ATP + Propanoate <=> Diphosphate + Propionyladenylate (R01354, EC 6.2.1.1). Catalysed by acetyl-CoA synthetase: ALANTH_1850.
Propanoyl phosphate <=> Propanoyl-CoA. Propanoyl-CoA + Orthophosphate <=> Propanoyl phosphate + CoA (R00921, EC 2.3.1.8). Catalysed by phosphate acetyltransferase: pta (ALANTH_0527).
Enzyme N6-(dihydrolipoyl)lysine => Enzyme N6-(lipoyl)lysine. Enzyme N6-(dihydrolipoyl)lysine + NAD+ <=> Enzyme N6-(lipoyl)lysine + NADH + H+ (R07618, EC 1.8.1.4). Catalysed by dihydrolipoyl dehydrogenase: lpdA (ALANTH_1533).
Propanoate <=> Propanoyl phosphate. ATP + Propanoate <=> ADP + Propanoyl phosphate (R01353, EC 2.7.2.1). Catalysed by acetate kinase: ackA1 (ALANTH_0526), ackA2 (ALANTH_0528).
Propenoyl-CoA => Propanoyl-CoA. Propanoyl-CoA + NADP+ <=> Propenoyl-CoA + NADPH + H+ (R00919, EC 1.3.1.-). Catalysed by acrylyl-CoA reductase (NADPH): ALANTH_0031.
Acetyl-CoA => Malonyl-CoA. ATP + Acetyl-CoA + HCO3- <=> ADP + Orthophosphate + Malonyl-CoA (R00742, EC 6.4.1.2). Catalysed by acetyl-CoA carboxylase, biotin carboxylase subunit: accC (ALANTH_0045); acetyl-CoA carboxylase carboxyl transferase subunit alpha: accA (ALANTH_1983); acetyl-CoA carboxylase carboxyl transferase subunit beta: accD (ALANTH_0491); acetyl-CoA carboxylase biotin carboxyl carrier protein: accB (ALANTH_0044).
